Regulon: Solyc08g080540.2 targets
Species: Solanum lycopersicum
Database: PlantRegMap
Method: promoter scan with the factor's binding motif, no further support

Genes with the motif in their promoter (459):
alpha-DOX2, APX2, Aucsia-1, Cab-1A, CaM2, DCL4, er-sHSP, ER24, FEY, HSP17-6, HSP17.8, HSP21.5A, INO, LecRK, nhx3, nhx4, POR2, rpb2, Solyc00g005140.1, Solyc00g005880.1, Solyc00g007030.1, Solyc00g015740.1, Solyc00g017860.1, Solyc00g017920.1, Solyc00g093300.1,
Solyc00g107050.1, Solyc01g006050.2, Solyc01g006680.2, Solyc01g007840.2, Solyc01g008870.1, Solyc01g008900.2, Solyc01g009380.2, Solyc01g010760.2, Solyc01g011400.1, Solyc01g011410.1, Solyc01g013830.1, Solyc01g013840.1, Solyc01g014420.1, Solyc01g014570.1, Solyc01g016480.1, Solyc01g017670.1, Solyc01g017920.1, Solyc01g028910.1, Solyc01g033980.2, Solyc01g056440.1, Solyc01g057440.2, Solyc01g058050.1, Solyc01g058740.2, Solyc01g065960.1, Solyc01g066090.1,
Solyc01g066100.1, Solyc01g066110.1, Solyc01g066120.1, Solyc01g067150.1, Solyc01g067980.1, Solyc01g068100.2, Solyc01g068260.2, Solyc01g079550.2, Solyc01g080350.2, Solyc01g081220.1, Solyc01g087180.2, Solyc01g087470.2, Solyc01g088610.2, Solyc01g088620.2, Solyc01g090160.2, Solyc01g090580.2, Solyc01g091040.2, Solyc01g094090.2, Solyc01g094170.2, Solyc01g095020.2, Solyc01g095320.2, Solyc01g095380.1, Solyc01g096400.2, Solyc01g097200.1, Solyc01g101240.2,
Solyc01g103350.2, Solyc01g104620.2, Solyc01g104730.2, Solyc01g104750.2, Solyc01g105080.2, Solyc01g106010.2, Solyc01g106290.2, Solyc01g106310.2, Solyc01g106680.2, Solyc01g107790.2, Solyc01g108790.1, Solyc01g108920.2, Solyc01g110180.2, Solyc02g020910.2, Solyc02g030610.1, Solyc02g032070.1, Solyc02g036280.2, Solyc02g055400.1, Solyc02g055560.1, Solyc02g061620.1, Solyc02g061940.2, Solyc02g062130.2, Solyc02g067260.1, Solyc02g067270.1, Solyc02g067530.2,
Solyc02g067860.2, Solyc02g068110.2, Solyc02g068760.2, Solyc02g069170.1, Solyc02g070140.1, Solyc02g070690.1, Solyc02g070730.1, Solyc02g076770.1, Solyc02g078810.2, Solyc02g079100.2, Solyc02g081390.2, Solyc02g082240.1, Solyc02g082380.1, Solyc02g082390.1, Solyc02g082910.2, Solyc02g083000.1, Solyc02g088300.2, Solyc02g088650.1, Solyc02g088880.1, Solyc02g088930.2, Solyc02g088970.1, Solyc02g090980.1, Solyc02g091130.2, Solyc02g091240.1, Solyc02g091330.2,
Solyc02g091350.2, Solyc02g091630.1, Solyc02g092950.2, Solyc03g005880.2, Solyc03g006160.1, Solyc03g006350.2, Solyc03g007000.2, Solyc03g007890.2, Solyc03g019670.2, Solyc03g025200.2, Solyc03g025950.2, Solyc03g033390.2, Solyc03g033600.2, Solyc03g043700.2, Solyc03g044870.1, Solyc03g053040.1, Solyc03g053090.1, Solyc03g058660.1, Solyc03g059320.1, Solyc03g063480.2, Solyc03g071510.1, Solyc03g071650.1, Solyc03g077930.2, Solyc03g078590.1, Solyc03g078750.1,
Solyc03g079870.1, Solyc03g081210.1, Solyc03g082370.1, Solyc03g082380.2, Solyc03g083050.2, Solyc03g083210.2, Solyc03g083920.1, Solyc03g093750.1, Solyc03g095340.1, Solyc03g095700.1, Solyc03g098560.1, Solyc03g098590.2, Solyc03g110850.1, Solyc03g112220.1, Solyc03g113100.2, Solyc03g117160.2, Solyc03g117610.1, Solyc03g118560.1, Solyc03g118910.1, Solyc03g119310.2, Solyc03g119610.1, Solyc03g120340.2, Solyc03g121010.2, Solyc03g121780.1, Solyc03g121840.2,
Solyc03g123540.2, Solyc04g005540.2, Solyc04g007270.2, Solyc04g007990.1, Solyc04g008290.2, Solyc04g009770.2, Solyc04g011550.2, Solyc04g011780.1, Solyc04g011790.1, Solyc04g011850.1, Solyc04g014460.2, Solyc04g018230.1, Solyc04g018240.1, Solyc04g025380.1, Solyc04g026160.1, Solyc04g052940.1, Solyc04g054190.2, Solyc04g058170.1, Solyc04g064780.1, Solyc04g064790.2, Solyc04g071320.2, Solyc04g071750.2, Solyc04g071980.2, Solyc04g074280.1, Solyc04g076500.2,
Solyc04g076550.2, Solyc04g079250.2, Solyc04g079390.2, Solyc04g079640.2, Solyc04g080680.2, Solyc04g080890.2, Solyc05g005910.2, Solyc05g006290.1, Solyc05g007290.1, Solyc05g007810.2, Solyc05g008120.2, Solyc05g008480.2, Solyc05g008560.1, Solyc05g012190.2, Solyc05g012200.2, Solyc05g012230.2, Solyc05g013550.1, Solyc05g013810.2, Solyc05g014110.2, Solyc05g014360.1, Solyc05g014400.2, Solyc05g014570.1, Solyc05g015010.2, Solyc05g018760.1, Solyc05g021070.1,
Solyc05g025740.2, Solyc05g026280.1, Solyc05g026310.2, Solyc05g041370.1, Solyc05g046370.1, Solyc05g048790.1, Solyc05g051220.2, Solyc05g052190.2, Solyc05g052380.1, Solyc05g052530.1, Solyc05g055470.2, Solyc05g056570.2, Solyc05g056580.2, Solyc06g007320.2, Solyc06g008110.2, Solyc06g009150.1, Solyc06g011300.1, Solyc06g011370.2, Solyc06g024320.1, Solyc06g035620.2, Solyc06g036510.1, Solyc06g050490.1, Solyc06g051530.1, Solyc06g051560.2, Solyc06g051950.2,
Solyc06g053750.2, Solyc06g054100.1, Solyc06g059840.2, Solyc06g059900.2, Solyc06g060300.1, Solyc06g061140.2, Solyc06g064890.2, Solyc06g065050.1, Solyc06g065750.1, Solyc06g068450.1, Solyc06g069250.1, Solyc06g069490.2, Solyc06g072040.1, Solyc06g072300.2, Solyc06g072330.2, Solyc06g072430.1, Solyc06g072920.1, Solyc06g073820.1, Solyc06g075780.1, Solyc06g076940.2, Solyc06g083260.2, Solyc06g084320.1, Solyc06g084390.2, Solyc07g007500.2, Solyc07g009340.2,
Solyc07g009560.1, Solyc07g017830.1, Solyc07g017880.2, Solyc07g032490.2, Solyc07g041040.1, Solyc07g043590.2, Solyc07g045240.2, Solyc07g045440.1, Solyc07g052330.1, Solyc07g054760.1, Solyc07g055400.1, Solyc07g055620.1, Solyc07g055870.2, Solyc07g061780.2, Solyc07g062610.2, Solyc07g063060.1, Solyc07g063900.2, Solyc08g005940.1, Solyc08g007140.2, Solyc08g007890.2, Solyc08g008560.1, Solyc08g014160.2, Solyc08g016670.2, Solyc08g016710.1, Solyc08g016770.2,
Solyc08g028840.1, Solyc08g029310.1, Solyc08g029330.1, Solyc08g048530.1, Solyc08g062960.2, Solyc08g067690.1, Solyc08g068830.2, Solyc08g074850.1, Solyc08g075890.2, Solyc08g075930.2, Solyc08g078790.1, Solyc08g079700.1, Solyc08g080440.1, Solyc08g081280.2, Solyc08g082410.2, Solyc08g082550.1, Solyc08g082720.2, Solyc08g083390.1, Solyc09g005430.1, Solyc09g007290.2, Solyc09g008220.2, Solyc09g010750.1, Solyc09g011080.2, Solyc09g015850.2, Solyc09g030500.1,
Solyc09g037160.1, Solyc09g042290.1, Solyc09g042410.1, Solyc09g055570.2, Solyc09g056050.1, Solyc09g056140.1, Solyc09g059620.2, Solyc09g059740.1, Solyc09g061520.1, Solyc09g061760.1, Solyc09g065010.2, Solyc09g065070.1, Solyc09g072980.2, Solyc09g073010.1, Solyc09g075470.2, Solyc09g082260.1, Solyc09g090400.2, Solyc09g091230.2, Solyc09g091960.2, Solyc09g092420.1, Solyc09g098090.2, Solyc09g098430.2, Solyc10g005770.2, Solyc10g006820.2, Solyc10g008420.2,
Solyc10g008430.1, Solyc10g008470.2, Solyc10g008920.1, Solyc10g009620.1, Solyc10g012370.2, Solyc10g012480.1, Solyc10g018270.1, Solyc10g018300.1, Solyc10g018550.1, Solyc10g019090.1, Solyc10g044470.1, Solyc10g044920.1, Solyc10g045390.1, Solyc10g049230.1, Solyc10g050220.1, Solyc10g050240.1, Solyc10g054100.1, Solyc10g054720.1, Solyc10g054910.1, Solyc10g055120.1, Solyc10g074400.1, Solyc10g077100.1, Solyc10g078290.1, Solyc10g078930.1, Solyc10g079070.1,
Solyc10g080040.1, Solyc10g081280.1, Solyc10g081900.1, Solyc10g083960.1, Solyc10g084170.1, Solyc10g084400.1, Solyc10g084480.1, Solyc10g084630.1, Solyc10g085040.1, Solyc11g005510.1, Solyc11g005850.1, Solyc11g006460.1, Solyc11g006500.1, Solyc11g006540.1, Solyc11g007460.1, Solyc11g008270.1, Solyc11g008350.1, Solyc11g008420.1, Solyc11g010440.1, Solyc11g010490.1, Solyc11g011390.1, Solyc11g011760.1, Solyc11g012560.1, Solyc11g013060.1, Solyc11g013090.1,
Solyc11g013580.1, Solyc11g013650.1, Solyc11g013670.1, Solyc11g013700.1, Solyc11g013720.1, Solyc11g016910.1, Solyc11g017090.1, Solyc11g030680.1, Solyc11g039620.1, Solyc11g039770.1, Solyc11g044710.1, Solyc11g062000.1, Solyc11g062140.1, Solyc11g062180.1, Solyc11g067160.1, Solyc11g068460.1, Solyc11g068940.1, Solyc11g069070.1, Solyc11g069150.1, Solyc11g070170.1, Solyc11g071780.1, Solyc11g072880.1, Solyc12g005660.1, Solyc12g006060.1, Solyc12g008680.1,
Solyc12g010450.1, Solyc12g013550.1, Solyc12g014170.1, Solyc12g014470.1, Solyc12g017420.1, Solyc12g021140.1, Solyc12g021310.1, Solyc12g027780.1, Solyc12g032950.1, Solyc12g038570.1, Solyc12g038650.1, Solyc12g039140.1, Solyc12g040360.1, Solyc12g040390.1, Solyc12g042090.1, Solyc12g042860.1, Solyc12g044330.1, Solyc12g044520.1, Solyc12g044860.1, Solyc12g056090.1, Solyc12g056780.1, Solyc12g056910.1, Solyc12g070150.1, Solyc12g077650.1, Solyc12g087820.1,
Solyc12g087830.1, Solyc12g087970.1, Solyc12g096430.1, Solyc12g096910.1, Solyc12g099220.1, sps, TIL', UBC3, vis1
